UDP-N-acetyl-alpha-D-glucosamine biosynthesis in Biostraticola tofi

Class: Nucleotide-sugar biosynthesis. Proteins placed by automatic annotation (unreviewed entries).

Sub-pathway: UDP-N-acetyl-alpha-D-glucosamine from N-acetyl-alpha-D-glucosamine 1-phosphate
Step 1 of 1: UDP-N-acetylglucosamine diphosphorylase (EC 2.7.7.23); glucosamine-1-phosphate N-acetyltransferase (EC 2.3.1.157). Genes: glmU (EDC52_10519, A0A4R3YRE1)
  N-acetyl-alpha-D-glucosamine 1-phosphate + UTP + H(+) = UDP-N-acetyl-alpha-D-glucosamine + diphosphate [RHEA:13509]
  alpha-D-glucosamine 1-phosphate + acetyl-CoA = N-acetyl-alpha-D-glucosamine 1-phosphate + CoA + H(+) [RHEA:13725]
